One subsystem of EMBL GEMs Mycobacterium vaccae 95051, a genome-scale metabolic model of Mycobacterium vaccae 95051: 6 reactions and 9 genes.
The model file names no subsystems; reactions are grouped by the subsystem or pathway that their identifiers have in BiGG, VMH, KEGG or MetaCyc, so a group may be only a fragment of its pathway.

reaction | equation | compartment | EC | gene rule | PMID
Lysine oxygenase | L-Lysine + O2 → CO2 + H+ + H2O + 5-Aminopentanamide | cytosol | 1.13.12.2 | WP_003931219.1 | -
APENTAMAH | H2O + 5-Aminopentanamide → 5-Aminopentanoate + Ammonia | cytosol | 3.5.1.30 | WP_040542425.1 | -
5-aminopentanoate:2-oxoglutarate aminotransferase | 2-Oxoglutarate + 5-Aminopentanoate ⇌ L-Glutamate + 5-Oxopentanoate | cytosol | 2.6.1.48 | WP_003929081.1 | -
Glutarate-semialdehyde:NAD+ oxidoreductase | H2O + Nicotinamide adenine dinucleotide + 5-Oxopentanoate → 2 H+ + Nicotinamide adenine dinucleotide - reduced + Glutarate | cytosol | 1.2.1.20 | WP_003882601.1 or WP_003930042.1 or WP_003930976.1 or WP_003931630.1 | -
Glutaryl-CoA synthetase | ATP + Coenzyme A + Glutarate → ADP + Phosphate + Glutaryl-CoA | cytosol | 6.2.1.6 | - | -
Glutaryl-CoA dehydrogenase (citosol) | Flavin adenine dinucleotide oxidized + H+ + Glutaryl-CoA → Crotonoyl-CoA + CO2 + Flavin adenine dinucleotide reduced | cytosol | 1.3.99.7 | WP_003928194.1 or WP_003929005.1 | -

Subsystem: Lysine metabolism